Organism: Caligus clemensi. Proteins placed by automatic annotation (unreviewed entries).

Sub-pathway: D-glyceraldehyde 3-phosphate and glycerone phosphate from D-glucose
Step 4 of 4: fructose-bisphosphate aldolase (EC 4.1.2.13). Genes: ALF (C1C200)
  beta-D-fructose 1,6-bisphosphate = D-glyceraldehyde 3-phosphate + dihydroxyacetone phosphate [RHEA:14729]

Sub-pathway: pyruvate from D-glyceraldehyde 3-phosphate
Step 2 of 5: phosphoglycerate kinase (EC 2.7.2.3). Genes: PGK (C1C0N6)
  (2R)-3-phosphoglycerate + ATP = (2R)-3-phospho-glyceroyl phosphate + ADP [RHEA:14801]

Pathway: glycolysis (carbohydrate degradation) in Caligus clemensi.
